# Multi-process regulation > RAM (Regulation of Ace2 and Morphogenesis) signalling > protein kinase component (SIK1)

Organism: Setaria italica
Source: MapMan bin assignment (PLAZA 5.0)

Genes assigned to this bin (2):
- Seita.2G325900
- Seita.9G088100

Identifier: 27.12.3
Parent bin: Multi-process regulation > RAM (Regulation of Ace2 and Morphogenesis) signalling
